Clusters of the STRING functional association network
Organism: Prochlorococcus marinus str. MIT 9515
Each line gives the genes, then the name.

coaE, ABM71299.1, dfp, folK, mutM, ribE, folE, ABM71821.1, folB, folP, coaD, ribB, ABM72633.1, ribF, folC, panB, cmk, ribH -> Cellular modified amino acid metabolic process, and Riboflavin metabolism
folK, ribE, folE, folB, folP, ribB, ABM72633.1, ribF, folC, ribH -> Riboflavin metabolism, and Folic acid-containing compound biosynthetic process
folK, folE, folB, folP, folC -> Folic acid-containing compound biosynthetic process
ribE, ribB, ABM72633.1, ribF, ribH -> Riboflavin metabolism
ABM71299.1, dfp, coaD, panB, cmk -> Pantothenate metabolic process, and Coenzyme A metabolic process
bioB, bioF, ABM72856.1, ABM72857.1, bioD, bioA -> Biotin metabolism
lytB, ispD, gcpE, dxs, ispE, dxr -> Isoprene biosynthesis
nadK, ABM72516.1, pntB, pntA-2, pntA, ABM72520.1, ABM72521.1, nadK-2, ABM72827.1, pepP, ABM72829.1, ABM72830.1, nadD, nadE -> Mixed, incl. Nicotinate and nicotinamide metabolism, and Peptidase M24
nadK, pntB, pntA-2, pntA, nadK-2, nadD, nadE -> Nicotinate and nicotinamide metabolism
nadB, nadC, mqo, nadA, fumC, purU -> NAD biosynthetic process, and Tricarboxylic acid cycle
accB, accC, ABM71297.1, ABM71298.1, plsX, fabH, fabD, ABM71375.1, gltA, fabI, ABM71630.1, ABM71725.1, accA, acs, accD, ABM72380.1, cad, cdsA, plsY, fabF -> Fatty acid metabolism, and Glycerophospholipid metabolism
accB, accC, fabH, fabD, gltA, fabI, ABM71630.1, ABM71725.1, accA, acs, accD, fabF -> Fatty acid metabolism
accB, accC, gltA, accA, acs, accD -> CoA carboxylase activity, and Ligase activity, forming carbon-sulfur bonds
fabH, fabD, ABM71630.1, ABM71725.1, fabF -> Fatty acid synthase activity
plsX, ABM71375.1, ABM72380.1, cad, cdsA, plsY -> Glycerophospholipid metabolism, and Protein kinase domain
murB, murC, ABM71256.1, ABM71343.1, rsmH, murG, glmM, cinA, ABM71501.1, ABM71502.1, mviN, sfsA, ABM71521.1, minE, minD, minC, ABM71564.1, ABM71565.1, murE, mrcB, ABM71700.1, ubiE, ABM71730.1, lgt, ABM71786.1, ABM71791.1, murF, glmU, ABM71886.1, ABM71888.1, ABM71889.1, amiC, murI, pgsA, vanY, ABM72379.1, ABM72488.1, murA, ddlA, ftsQ, ftsZ, murD, ABM72844.1, alr, rodA, ABM73016.1, mreC, mreB, mraY -> Mixed, incl. Regulation of cell shape, and Cell division
murB, murC, ABM71256.1, ABM71343.1, rsmH, murG, glmM, mviN, sfsA, ABM71521.1, minE, minD, minC, ABM71564.1, ABM71565.1, murE, mrcB, ABM71700.1, ubiE, ABM71786.1, ABM71791.1, murF, glmU, ABM71886.1, ABM71888.1, ABM71889.1, amiC, murI, vanY, murA, ddlA, ftsQ, ftsZ, murD, ABM72844.1, alr, rodA, ABM73016.1, mreC, mreB, mraY -> Mixed, incl. Regulation of cell shape, and Penicillin binding
murB, murC, ABM71256.1, ABM71343.1, rsmH, murG, glmM, mviN, sfsA, minE, minD, minC, ABM71564.1, ABM71565.1, murE, mrcB, ABM71700.1, ubiE, ABM71786.1, ABM71791.1, murF, glmU, vanY, murA, ddlA, ftsQ, ftsZ, murD, ABM72844.1, alr, rodA, ABM73016.1, mreC, mreB, mraY -> Mixed, incl. Regulation of cell shape, and Penicillin binding
murB, murC, ABM71256.1, rsmH, murG, glmM, mviN, sfsA, murE, ABM71791.1, murF, glmU, murA, ddlA, ftsQ, ftsZ, murD, ABM72844.1, alr, rodA, mraY -> Cell wall biogenesis, and Reproduction
murB, murC, ABM71256.1, murG, murE, ABM71791.1, murF, murA, ddlA, ftsQ, ftsZ, murD, ABM72844.1, alr, rodA, mraY -> Cell wall biogenesis, and Reproduction
murB, murC, murG, murE, murF, murA, ddlA, murD, alr, mraY -> Cell shape
murG, murE, murF, murD, mraY -> Mur ligase, C-terminal, and Vancomycin resistance
minD, minC, ABM71564.1, ABM71565.1, ABM73016.1, mreC, mreB -> Mixed, incl. Cell morphogenesis, and Tail specific protease
ABM71521.1, ABM71886.1, ABM71888.1, ABM71889.1, amiC, murI -> Mixed, incl. Ham1 family, and Carbon-nitrogen hydrolase
cinA, ABM71730.1, lgt, pgsA, ABM72379.1 -> Helix-turn-helix domain, and Lipoprotein metabolic process
rimO, ABM71376.1, sua5, qri7, ABM71744.1, nhaP, ecm27, gadB, cumB, ABM72427.1, ABM72428.1, maf, miaB, rlmN, dedA, ABM73022.1, mgtE, crcB, ABM73028.1, ABM73029.1, miaA -> Mixed, incl. tRNA processing, and Anion transmembrane transporter activity
efp, rplL, rplJ, rplA, rplK, rpsD, rplS, tsf, rpsB, rpmF, rpsR, rpmG, rpmB, rpsO, rpsU, rpmJ1, infA, rpsN, rpsP, rplU, rpmA, rpsT, rpsJ, tufA, fusA, rpsG, rpsL, rpmE, rpsI, rplM, rplQ, rpsK, rpsM, rpmJ, adk, secY, rplO, rpsE, rplR, rplF, rpsH, rplE, rplX, rplN, rpsQ, rpmC, rplP, rpsC, rplV, rpsS, rplB, rplW, rplD, rplC, rpmI, rplT, rplI, rpsF -> Ribosome
rimO, ABM72427.1, ABM72428.1, maf, miaB, rlmN, miaA -> Mixed, incl. Methylthiotransferase, and AAA domain
efp, rplL, rplJ, rplA, rplK, rpsD, rplS, tsf, rpsB, rpmF, rpsR, rpmG, rpmB, rpsO, rpsU, rpmJ1, rpsN, rpsP, rplU, rpmA, rpsT, rpsJ, tufA, fusA, rpsG, rpsL, rpmE, rpsI, rplM, rplQ, rpsK, rpsM, rpmJ, rplO, rplR, rplF, rpsH, rplE, rplX, rplN, rpsQ, rpmC, rplP, rpsC, rplV, rpsS, rplB, rplW, rplC, rpmI, rplT, rplI, rpsF -> Ribosome
ABM71376.1, sua5, qri7, ABM71744.1, nhaP, ecm27, gadB, cumB, dedA, ABM73022.1 -> Mixed, incl. tRNA threonylcarbamoyladenosine modification, and Antiporter activity
ABM71376.1, sua5, qri7, dedA, ABM73022.1 -> tRNA threonylcarbamoyladenosine modification, and DHBP synthase RibB-like alpha/beta domain superfamily
prlC, thrS, trpS, ABM71873.1, ABM71875.1, ABM71876.1, ABM71877.1, ABM71878.1, ABM72330.1, ABM72331.1, ABM72332.1, lraI -> Mixed, incl. ABC transporter, BtuC-like, and Zinc-uptake complex component A periplasmic
ABM71875.1, ABM71876.1, ABM71877.1, ABM71878.1, ABM72330.1, ABM72332.1, lraI -> Mixed, incl. ABC transporter, BtuC-like, and Zinc-uptake complex component A periplasmic
rplL, rplJ, rplA, rplK, rpsD, rplS, rpsB, rpmF, rpsR, rpmG, rpmB, rpsO, rpsU, rpsN, rpsP, rplU, rpmA, rpsT, rpsJ, fusA, rpsG, rpsL, rpmE, rpsI, rplM, rplQ, rpsK, rpsM, rplO, rplR, rplF, rpsH, rplE, rplX, rplN, rpsQ, rpmC, rplP, rpsC, rplV, rpsS, rplB, rplW, rplC, rpmI, rplT, rplI, rpsF -> Ribosome
ABM71450.1, ABM71451.1, ABM71453.1, mutS2, ABM71458.1, ABM73042.1 -> Mixed, incl. Mismatched DNA binding, and STAS domain
rplL, rplJ, rplA, rplK, rpsD, rplS, rpsB, rpsO, rpsN, rpsP, rplU, rpmA, rpsJ, fusA, rpsG, rpsL, rpsI, rplM, rplQ, rpsK, rpsM, rplO, rplR, rplF, rpsH, rplE, rplX, rplN, rpsQ, rpmC, rplP, rpsC, rplV, rpsS, rplB, rplW, rplC, rpmI, rplT, rpsF -> Ribosome
ABM71213.1, ABM71214.1, ABM71215.1, ABM71216.1, nusB, rsbU, ABM71324.1, ABM71326.1, ABM71327.1, ABM71328.1, tgt, queA, ABM71853.1, rsbW, queF, ABM72848.1, nrdG, queC -> Mixed, incl. Queuosine metabolic process, and 6-pyruvoyl tetrahydropterin synthase
ABM71324.1, ABM71326.1, ABM71327.1, ABM71328.1, tgt, queA, ABM71853.1, queF, nrdG, queC -> Queuosine biosynthesis, and 6-pyruvoyl tetrahydropterin synthase
ABM71328.1, ABM71853.1, queF, nrdG, queC -> Queuosine biosynthesis, and 6-pyruvoyl tetrahydropterin synthase
rplJ, rplK, rpsD, rpsB, rpsO, rpsN, rpsP, rpsJ, fusA, rpsG, rpsL, rpsI, rplM, rplQ, rpsK, rpsM, rplO, rplR, rplF, rpsH, rplE, rplX, rplN, rpsQ, rpmC, rplP, rpsC, rplV, rpsS, rplB, rplW, rplC, rpsF -> Ribosome
